Glycolysis in Spiroplasma chinense

Class: Carbohydrate degradation. Proteins placed by automatic annotation (unreviewed entries).

Sub-pathway: D-glyceraldehyde 3-phosphate and glycerone phosphate from D-glucose
Step 2 of 4: glucose-6-phosphate isomerase (EC 5.3.1.9). Genes: pgi (SCHIN_v1c09360, A0A5B9Y606)
  alpha-D-glucose 6-phosphate = beta-D-fructose 6-phosphate [RHEA:11816]
Step 3 of 4: 6-phosphofructokinase (EC 2.7.1.11). Genes: pfkA (SCHIN_v1c03380, A0A5B9Y410)
  beta-D-fructose 6-phosphate + ATP = beta-D-fructose 1,6-bisphosphate + ADP + H(+) [RHEA:16109]

Sub-pathway: D-glyceraldehyde 3-phosphate from glycerone phosphate
Step 1 of 1: triose-phosphate isomerase (EC 5.3.1.1). Genes: tpiA (SCHIN_v1c02940, A0A5B9Y3C7)
  D-glyceraldehyde 3-phosphate = dihydroxyacetone phosphate [RHEA:18585]

Sub-pathway: pyruvate from D-glyceraldehyde 3-phosphate
Step 2 of 5: phosphoglycerate kinase (EC 2.7.2.3). Genes: pgk (SCHIN_v1c10090, A0A5B9Y7Y8)
  (2R)-3-phosphoglycerate + ATP = (2R)-3-phospho-glyceroyl phosphate + ADP [RHEA:14801]
Step 3 of 5: phosphoglycerate mutase (2,3-diphosphoglycerate-dependent) (EC 5.4.2.11); phosphoglycerate mutase (2,3-diphosphoglycerate-independent) (EC 5.4.2.12). Genes: gpmI (SCHIN_v1c02960, A0A5B9Y403)
  (2R)-2-phosphoglycerate = (2R)-3-phosphoglycerate [RHEA:15901]
Step 4 of 5: phosphopyruvate hydratase (EC 4.2.1.11). Genes: eno (SCHIN_v1c03310, A0A5B9Y359)
  (2R)-2-phosphoglycerate = phosphoenolpyruvate + H2O [RHEA:10164]
Step 5 of 5: pyruvate kinase (EC 2.7.1.40). Genes: pyk (SCHIN_v1c03430, A0A5B9Y394), pyk (SCHIN_v1c03390, A0A5B9Y4D2)
  pyruvate + ATP = phosphoenolpyruvate + ADP + H(+) [RHEA:18157]
